Dimethylallyl diphosphate biosynthesis in Haloferax sulfurifontis ATCC BAA-897

Class: Isoprenoid biosynthesis. Proteins placed by automatic annotation (unreviewed entries).

Other members. Genes: C441_08110 (M0IGV6)
